L-homocysteine biosynthesis in Desulfocapsa sulfexigens DSM 10523

Class: Amino-acid biosynthesis. Proteins placed by automatic annotation (unreviewed entries).

Sub-pathway: L-homocysteine from S-adenosyl-L-homocysteine
Step 1 of 1: adenosylhomocysteinase (EC 3.13.2.1). Genes: ahcY (UWK_01637, M1PEQ3)
  S-adenosyl-L-homocysteine + H2O = L-homocysteine + adenosine [RHEA:21708]
